IMP biosynthesis via de novo pathway in Photobacterium lipolyticum

Class: Purine metabolism. Proteins placed by automatic annotation (unreviewed entries).

Sub-pathway: IMP from 5-formamido-1-(5-phospho-D-ribosyl)imidazole-4-carboxamide
Step 1 of 1: IMP cyclohydrolase (EC 3.5.4.10); phosphoribosylaminoimidazolecarboxamide formyltransferase (EC 2.1.2.3). Genes: purH (C9I89_17465, A0A2T3MU87)
  IMP + H2O = 5-formamido-1-(5-phospho-D-ribosyl)imidazole-4-carboxamide [RHEA:18445]
  (6R)-10-formyltetrahydrofolate + 5-amino-1-(5-phospho-beta-D-ribosyl)imidazole-4-carboxamide = 5-formamido-1-(5-phospho-D-ribosyl)imidazole-4-carboxamide + (6S)-5,6,7,8-tetrahydrofolate [RHEA:22192]

Sub-pathway: N(1)-(5-phospho-D-ribosyl)glycinamide from 5-phospho-alpha-D-ribose 1-diphosphate
Step 1 of 2: amidophosphoribosyltransferase (EC 2.4.2.14). Genes: purF (C9I89_15970, A0A2T3MVF3)
  5-phospho-beta-D-ribosylamine + L-glutamate + diphosphate = 5-phospho-alpha-D-ribose 1-diphosphate + L-glutamine + H2O [RHEA:14905]
Step 2 of 2: phosphoribosylamine--glycine ligase (EC 6.3.4.13). Genes: purD (C9I89_17460, A0A2T3MU97)
  5-phospho-beta-D-ribosylamine + glycine + ATP = N(1)-(5-phospho-beta-D-ribosyl)glycinamide + ADP + phosphate + H(+) [RHEA:17453]

Sub-pathway: N(2)-formyl-N(1)-(5-phospho-D-ribosyl)glycinamide from N(1)-(5-phospho-D-ribosyl)glycinamide (10-formyl THF route)
Step 1 of 1: phosphoribosylglycinamide formyltransferase 1 (EC 2.1.2.2). Genes: purN (C9I89_15005, A0A2T3MVS3)
  N(1)-(5-phospho-beta-D-ribosyl)glycinamide + (6R)-10-formyltetrahydrofolate = N(2)-formyl-N(1)-(5-phospho-beta-D-ribosyl)glycinamide + (6S)-5,6,7,8-tetrahydrofolate + H(+) [RHEA:15053]

Sub-pathway: N(2)-formyl-N(1)-(5-phospho-D-ribosyl)glycinamide from N(1)-(5-phospho-D-ribosyl)glycinamide (formate route)
Step 1 of 1: phosphoribosylglycinamide formyltransferase 2 (EC 6.3.1.21). Genes: purT (C9I89_06490, A0A2T3N1I0)
  N(1)-(5-phospho-beta-D-ribosyl)glycinamide + formate + ATP = N(2)-formyl-N(1)-(5-phospho-beta-D-ribosyl)glycinamide + ADP + phosphate + H(+) [RHEA:24829]

Sub-pathway: 5-amino-1-(5-phospho-D-ribosyl)imidazole from N(2)-formyl-N(1)-(5-phospho-D-ribosyl)glycinamide
Step 1 of 2: phosphoribosylformylglycinamidine synthase (EC 6.3.5.3). Genes: purL (C9I89_19225, A0A2T3MT62)
  N(2)-formyl-N(1)-(5-phospho-beta-D-ribosyl)glycinamide + L-glutamine + ATP + H2O = 2-formamido-N(1)-(5-O-phospho-beta-D-ribosyl)acetamidine + L-glutamate + ADP + phosphate + H(+) [RHEA:17129]
Step 2 of 2: phosphoribosylformylglycinamidine cyclo-ligase (EC 6.3.3.1). Genes: purM (C9I89_15010, A0A2T3MVJ9)
  2-formamido-N(1)-(5-O-phospho-beta-D-ribosyl)acetamidine + ATP = 5-amino-1-(5-phospho-beta-D-ribosyl)imidazole + ADP + phosphate + H(+) [RHEA:23032]

Sub-pathway: 5-amino-1-(5-phospho-D-ribosyl)imidazole-4-carboxylate from 5-amino-1-(5-phospho-D-ribosyl)imidazole (N5-CAIR route)
Step 2 of 2: 5-(carboxyamino)imidazole ribonucleotide mutase (EC 5.4.99.18). Genes: purE (C9I89_20110, A0A2T3MT87)
  5-carboxyamino-1-(5-phospho-D-ribosyl)imidazole + H(+) = 5-amino-1-(5-phospho-D-ribosyl)imidazole-4-carboxylate [RHEA:13193]

Sub-pathway: 5-amino-1-(5-phospho-D-ribosyl)imidazole-4-carboxamide from 5-amino-1-(5-phospho-D-ribosyl)imidazole-4-carboxylate
Step 1 of 2: phosphoribosylaminoimidazolesuccinocarboxamide synthase (EC 6.3.2.6). Genes: purC (C9I89_05395, A0A2T3N114)
  5-amino-1-(5-phospho-D-ribosyl)imidazole-4-carboxylate + L-aspartate + ATP = (2S)-2-[5-amino-1-(5-phospho-beta-D-ribosyl)imidazole-4-carboxamido]succinate + ADP + phosphate + 2 H(+) [RHEA:22628]
Step 2 of 2: adenylosuccinate lyase (EC 4.3.2.2). Genes: C9I89_17185 (A0A2T3MUK5)
  N(6)-(1,2-dicarboxyethyl)-AMP = fumarate + AMP [RHEA:16853]
  (2S)-2-[5-amino-1-(5-phospho-beta-D-ribosyl)imidazole-4-carboxamido]succinate = 5-amino-1-(5-phospho-beta-D-ribosyl)imidazole-4-carboxamide + fumarate [RHEA:23920]

Sub-pathway: formate from 10-formyl-5,6,7,8-tetrahydrofolate
Step 1 of 1: formyltetrahydrofolate deformylase (EC 3.5.1.10). Genes: purU (C9I89_01750, A0A2T3N4T1)
  (6R)-10-formyltetrahydrofolate + H2O = (6S)-5,6,7,8-tetrahydrofolate + formate + H(+) [RHEA:19833]
